Isoleucine, leucine, valine biosynthesis in Haemophilus influenzae 477

Genome GCF_000931575.1 (Gammaproteobacteria); 11 of 11 orthologous groups present.

- IlvA, Threonine deaminase (COG1171; EC 4.3.1.19): NTHI477_RS04775 (WP_005692663.1, 513 aa)
  L-threonine = 2-oxobutanoate + NH4(+)
- IlvB, Acetolactate synthase large subunit (COG0028; EC 2.2.1.6): NTHI477_RS00365 (WP_005671546.1, 573 aa), NTHI477_RS04785 (WP_011272201.1, 208 aa)
  2 pyruvate + H(+) = (2S)-2-acetolactate + CO2
- IlvH, Acetolactate synthase small subunit (COG0440; EC 2.2.1.6): NTHI477_RS00370 (WP_005647229.1, 163 aa)
  2 pyruvate + H(+) = (2S)-2-acetolactate + CO2
- IlvC, Ketol-acid reductoisomerase (COG0059; EC 1.1.1.86): NTHI477_RS08840 (WP_005654301.1, 492 aa)
  (1) (2R)-2,3-dihydroxy-3-methylbutanoate + NADP(+) = (2S)-2-acetolactate + NADPH + H(+). (2) (2R,3R)-2,3-dihydroxy-3-methylpentanoate + NADP(+) = (S)-2-ethyl-2-hydroxy-3-oxobutanoate + NADPH + H(+)
- IlvD, Dihydroxyacid dehydratase (COG0129; EC 4.2.1.9): NTHI477_RS04780 (WP_005692664.1, 612 aa)
  (2R)-2,3-dihydroxy-3-methylbutanoate = 3-methyl-2-oxobutanoate + H2O
- LeuA, Isopropylmalate synthase (COG0119; EC 2.3.3.13): NTHI477_RS03555 (WP_044330782.1, 515 aa)
  3-methyl-2-oxobutanoate + acetyl-CoA + H2O = (2S)-2-isopropylmalate + CoA + H(+)
- LeuC, 3-isopropylmalate dehydratase large subunit (COG0065; EC 4.2.1.33): NTHI477_RS03545 (WP_044330776.1, 469 aa)
  (2R,3S)-3-isopropylmalate = (2S)-2-isopropylmalate
- LeuD, 3-isopropylmalate dehydratase small subunit (COG0066; EC 4.2.1.33): NTHI477_RS03540 (WP_044330773.1, 200 aa)
  (2R,3S)-3-isopropylmalate = (2S)-2-isopropylmalate
- IlvE, Branched-chain amino acid aminotransferase (COG0115; EC 2.6.1.42): NTHI477_RS02665 (WP_044330449.1, 343 aa), NTHI477_RS02785 (WP_005660399.1, 188 aa)
  L-leucine + 2-oxoglutarate = 4-methyl-2-oxopentanoate + L-glutamate
- AspB, Alanine aminotransferase (COG0436; EC 2.6.1.2): NTHI477_RS06585 (WP_011271965.1, 404 aa)
  L-alanine + 2-oxoglutarate = pyruvate + L-glutamate
- TyrB, Aromatic amino acid transferase (COG1448; EC 2.6.1.57): NTHI477_RS02385 (WP_005657030.1, 396 aa)
  an aromatic L-alpha-amino acid + 2-oxoglutarate = an aromatic oxo-acid + L-glutamate
